aerobic respiration II (cytochrome c) (yeast) in Hypericibacter adhaerens
Subsystem of Hypericibacter-adhaerens (paromita98/RECONSTRUCTION-OF-GENOME-SCALE-METABOLIC-MODEL), a genome-scale metabolic model of Hypericibacter adhaerens. It holds 12 reactions and 14 genes.

1. ubiquinol---cytochrome-c reductase (rxn12750_c0), EC 7.1.1.8, 1.10.2.2
   2 Cytochrome c3+ [extracellular space] + Ubiquinol-8 [extracellular space] → 2 H+ [cytosol] + 2 Cytochrome c2+ [extracellular space] + Ubiquinone-8 [extracellular space]
   Genes: NZ_CP042582_1_1038183_1039370

2. Ferrocytochrome-c:oxygen oxidoreductase (rxn00058_c0), EC 1.9.3.1
   4 H+ + O2 + 4 Cytochrome c2+ → 2 H2O + 4 Cytochrome c3+  (cytosol)
   Genes: (NZ_CP042582_1_751899_753356 or NZ_CP042582_1_861185_862786) and (NZ_CP042582_1_753386_754063 or NZ_CP042582_1_860386_861090) and NZ_CP042582_1_864673_865464

3. Ubiquinol:ferricytochrome-c oxidoreductase (rxn06106_c0), EC 7.1.1.8, 1.10.2.2
   2 Cytochrome c3+ + QH2 → 2 H+ + 2 Cytochrome c2+ + Q  (cytosol)
   Genes: NZ_CP042582_1_1038183_1039370

4. cytochrome-c reductase (menaquinol 7: 3 protons) (rxn10044_c0), EC 7.1.1.8, 1.10.2.2
   H+ [cytosol] + 2 Cytochrome c3+ [cytosol] + mql7 [cytosol] ⇌ 2 Cytochrome c2+ [cytosol] + 3 H+ [extracellular space] + Menaquinone 7 [cytosol]
   Genes: NZ_CP042582_1_1038183_1039370

5. NADH:ubiquinone oxidoreductase (rxn06108_c0), EC 1.6.5.9
   H+ + NADH + Q → NAD + QH2  (cytosol)
   Genes: (NZ_CP042582_1_209980_208742 or NZ_CP042582_1_2616439_2615303) and NZ_CP042582_1_2608149_2606884 and NZ_CP042582_1_2610258_2608333 and NZ_CP042582_1_2612794_2611769 and NZ_CP042582_1_2618575_2617184

6. cytochrome-c reductase (ubiquinol8: 4 protons translocated) (rxn13689_c0), EC 7.1.1.8, 1.10.2.2
   2 Cytochrome c3+ [cytosol] + Ubiquinol-8 [cytosol] → 2 Cytochrome c2+ [cytosol] + 2 H+ [extracellular space] + Ubiquinone-8 [cytosol]
   Genes: NZ_CP042582_1_1038183_1039370

7. fumarate reductase (rxn08527_c0), EC 1.3.5.1
   Fumarate + Menaquinol 8 → Succinate + Menaquinone 8  (cytosol)
   Genes: NZ_CP042582_1_5242369_5241689 or NZ_CP042582_1_5247734_5245953

8. fumarate reductase complex (i.e. FRD, involved in anaerobic respiration, repressed in aerobic respiration) (rxn09272_c0), EC 1.3.5.1
   Succinate + Ubiquinone-8 → Fumarate + Ubiquinol-8  (cytosol)
   Genes: NZ_CP042582_1_5242369_5241689 or NZ_CP042582_1_5247734_5245953

9. fumarate reductase (rxn08528_c0), EC 1.3.5.1
   Fumarate + 2-Demethylmenaquinol 8 → Succinate + 2-Demethylmenaquinone 8  (cytosol)
   Genes: NZ_CP042582_1_5242369_5241689 or NZ_CP042582_1_5247734_5245953

10. Succinic dehydrogenase (rxn09417_c0), EC 1.3.5.1
   Succinate + Ubiquinone-6 → Fumarate + Ubiquinol-6  (cytosol)
   Genes: NZ_CP042582_1_5242369_5241689 or NZ_CP042582_1_5247734_5245953

11. succinate dehydrogenase (menaquinol 7:0 proton) (rxn13706_c0), EC 1.3.5.1
   Fumarate [cytosol] + mql7 [extracellular space] ⇌ Succinate [cytosol] + Menaquinone 7 [extracellular space]
   Genes: NZ_CP042582_1_5242369_5241689 or NZ_CP042582_1_5247734_5245953

12. succinate dehydrogenase (methylmenaquinol 7: 0proton) (rxn13707_c0), EC 1.3.5.1
   Fumarate [cytosol] + methymenaquinol 7 [extracellular space] → Succinate [cytosol] + methylmenaquinone 7 [extracellular space]
   Genes: NZ_CP042582_1_5242369_5241689 or NZ_CP042582_1_5247734_5245953